AMP biosynthesis via salvage pathway in Allopusillimonas soli

Class: Purine metabolism. Proteins placed by automatic annotation (unreviewed entries).

Sub-pathway: AMP from ADP
Step 1 of 1: adenylate kinase (EC 2.7.4.3). Genes: adk (H0A68_09335, A0A853F8U2)
  AMP + ATP = 2 ADP [RHEA:12973]

Sub-pathway: AMP from adenine
Step 1 of 1: adenine phosphoribosyltransferase (EC 2.4.2.7). Genes: apt (H0A68_11910, A0A853FGJ6)
  AMP + diphosphate = 5-phospho-alpha-D-ribose 1-diphosphate + adenine [RHEA:16609]
